spermidine hydroxycinnamic acid conjugates biosynthesis

Organism: Quercus lobata
Source: ValleyoakCyc enzyme list, placed on PMN pathways by enzyme name (computationally predicted pathway/genome database)

Identifier: PWY-6442
Synonyms: spermidine phenylpropanoid conjugates biosynthesis; polyamine conjugates biosynthesis
Pathway class: Nitrogen-Containing Secondary Compound Biosynthesis
Evidence in the reference record: experimental
References: PMID 19077165, 19762055

Summary (from the reference record of this pathway):
Polyamine hydroxycinnamic acid conjugates (polyamine phenylpropanoid conjugates) belong to the larger group of hydroxycinnamic acid amides. Polyamine conjugates have been identified in flowers of many plant species. Their exact role has not been proved. They may offer pollen grains protection against environmental stresses such as UV irradiation as well as pathogen attack. The accumulation of polyamine conjugates in pollen has also been associated with fertility. Dihydroxyferuloyl-sinapoyl spermidine is the predominant polyamine conjugate found in Arabidopsis flowers buds [PMID 19077165]. The biosynthetic pathway leading to this spermidine conjugate has only been proposed recently. Biochemical and genetic data demonstrated the involvement of a spermidine hydroxycinnamoyl transferase (SHT), an O-methyltransferase (TSM1), and a cytochrome P450 monooxygenase (CYP98A8). Similar gene expression profiles were found for SHT, TSM1 and CYP98A8.

Reactions in order:
1. 3 (E)-4-coumaroyl-CoA + spermidine => 3 H+ + tricoumaroyl spermidine + 3 coenzyme A (EC 2.3.1.M34; RXN-11257)
   enzyme: spermidine:4-coumaroyl-CoA N-acyltransferase, encoded by QL06P040805, QL07P002966, QL07P002970, QL07P002978, QL07P003006, QL02P004334, QL11P004882, QL11P004893
2. tricoumaroyl spermidine + 3 reduced two electron carrier + 3 dioxygen => tricaffeoyl spermidine + 3 oxidized electron carrier + 3 H2O (EC 1.14.99; RXN-11260)
   no enzyme is linked to this step in the database
3. 3 (E)-caffeoyl-CoA + spermidine => 3 H+ + 3 coenzyme A + tricaffeoyl spermidine (EC 2.3.1.M34; RXN-11258)
   enzyme: spermidine:caffeoyl-CoA N-acyltransferase, encoded by QL06P040805, QL07P002966, QL07P002970, QL07P002978, QL07P003006, QL02P004334, QL11P004882, QL11P004893
4. 3 S-adenosyl-L-methionine + tricaffeoyl spermidine => 3 H+ + triferuloyl spermidine + 3 S-adenosyl-L-homocysteine (EC 2.1.1; RXN-11261)
   no enzyme is linked to this step in the database
   follows step 2
5. 3 feruloyl-CoA + spermidine => 3 H+ + 3 coenzyme A + triferuloyl spermidine (EC 2.3.1.M34; RXN-11259)
   enzyme: spermidine:feruloyl-CoA N-acyltransferase, encoded by QL06P040805, QL07P002966, QL07P002970, QL07P002978, QL07P003006, QL02P004334, QL11P004882, QL11P004893
6. triferuloyl spermidine + 3 dioxygen + 3 reduced two electron carrier => trihydroxyferuloyl spermidine + 3 H2O + 3 oxidized electron carrier (EC 1.14.99; RXN-11262)
   no enzyme is linked to this step in the database
   follows step 4
7. S-adenosyl-L-methionine + trihydroxyferuloyl spermidine => H+ + dihydroxyferuloyl-sinapoyl spermidine + S-adenosyl-L-homocysteine (EC 2.1.1; RXN-11263)
   no enzyme is linked to this step in the database

Genes (8): QL06P040805, QL07P002966, QL07P002970, QL07P002978, QL07P003006, QL02P004334, SHT, QL11P004893
